Low molecular weight phosphotyrosine protein phosphatase (ACP1, UniProt P11064)

Organism: Bos taurus
EC: 3.1.3.48; 3.1.3.2

Function:
Acts on tyrosine phosphorylated proteins, low-MW aryl phosphates and natural and synthetic acyl phosphates.

Reactions catalysed:
Flavin Mononucleotide + Water => Riboflavin + Phosphate